Methylglyoxal Metabolism in Nocardioides luteus BAFB
Subsystem of EMBL GEMs Nocardioides luteus BAFB, a genome-scale metabolic model of Nocardioides luteus BAFB. It holds 5 reactions and 7 genes.
The model file names no subsystems; reactions are grouped by the subsystem or pathway that their identifiers have in BiGG, VMH, KEGG or MetaCyc, so a group may be only a fragment of its pathway.

reaction | equation | compartment | EC | gene rule | PMID
MGSA: Methylglyoxal synthase | Dihydroxyacetone phosphate -> Methylglyoxal + Phosphate | cytosol | 4.2.3.3 | WP_052693425.1 (can also be spontaneous) | -
ALR2: Aldose reductase (methylglyoxal) | H+ + Methylglyoxal + Nicotinamide adenine dinucleotide phosphate - reduced -> Acetol + Nicotinamide adenine dinucleotide phosphate | cytosol | 1.1.1.- | WP_045548863.1 or WP_045551015.1 | -
LALDO3: L-Lactaldehyde:NADP+ 1-oxidoreductase | H+ + Methylglyoxal + Nicotinamide adenine dinucleotide phosphate - reduced -> L-Lactaldehyde + Nicotinamide adenine dinucleotide phosphate | cytosol | 1.2.1.49 | WP_045548936.1 | -
LGTHL: Lactoylglutathione lyase | Reduced glutathione + Methylglyoxal -> (R)-S-Lactoylglutathione | cytosol | 4.4.1.5 | WP_045550457.1 | -
GLYOX: Hydroxyacylglutathione hydrolase | H2O + (R)-S-Lactoylglutathione -> Reduced glutathione + H+ + D-Lactate | cytosol | 3.1.2.6 | WP_045548979.1 or WP_045549853.1 | -

Genes: WP_045548863.1, WP_045551015.1, WP_045548979.1, WP_045549853.1, WP_045548936.1, WP_045550457.1, WP_052693425.1